DTDP-L-rhamnose biosynthesis in Peptoclostridium litorale DSM 5388

Class: Carbohydrate biosynthesis. Proteins placed by automatic annotation (unreviewed entries).

Member: dTDP-4-dehydrorhamnose 3,5-epimerase (EC 5.1.3.13). Genes: rmlC (CLIT_14c00480, A0A069RK43)
  dTDP-4-dehydro-6-deoxy-alpha-D-glucose = dTDP-4-dehydro-beta-L-rhamnose [RHEA:16969]
Other members. Genes: spsK (CLIT_14c00460, A0A069REI4)
